Pathway: Sulfur metabolism - Pectobacterium sinaloense
KEGG pathway psia00920
Organism: Pectobacterium sinaloense (Prokaryotes > Bacteria > Enterobacteria > Pectobacterium)
Projected from a reference pathway through KEGG orthologs, so not all of it need apply to this organism.
Only part of this genome's gene assignments is listed here.
Class: Metabolism > Energy metabolism

Assimilatory sulfate reduction, sulfate => H2S (module M00176, partly present)
1) Sulfate <=> Adenylyl sulfate. ATP + Sulfate <=> Diphosphate + Adenylyl sulfate (R00529, EC 2.7.7.4). Catalysed by sulfate adenylyltransferase subunit 1: cysN (ACSJGL_01910); sulfate adenylyltransferase subunit 2: cysD (ACSJGL_01905).
2) Adenylyl sulfate => 3'-Phosphoadenylyl sulfate. ATP + Adenylyl sulfate <=> ADP + 3'-Phosphoadenylyl sulfate (R00509, EC 2.7.1.25). Catalysed by adenylylsulfate kinase: cysC (ACSJGL_01915).
3) 3'-Phosphoadenylyl sulfate => Sulfite. Reaction R02021.
4) Sulfite <=> Hydrogen sulfide. Hydrogen sulfide + 3 NADP+ + 3 H2O <=> Sulfite + 3 NADPH + 3 H+ (R00858, EC 1.8.1.2). Catalysed by sulfite reductase (NADPH) flavoprotein alpha-component: cysJ (ACSJGL_01885); sulfite reductase (NADPH) hemoprotein beta-component: cysI (ACSJGL_01890).

Further reactions
* L-Serine => O-Acetyl-L-serine. L-Serine + Acetyl-CoA <=> O-Acetyl-L-serine + CoA (R00586, EC 2.3.1.30). Catalysed by serine O-acetyltransferase: cysE (ACSJGL_17140).
* 3'-Phosphoadenylyl sulfate => Adenylyl sulfate. 3'-Phosphoadenylyl sulfate + H2O <=> Adenylyl sulfate + Orthophosphate (R00508, EC 3.1.3.7). Catalysed by 3'(2'), 5'-bisphosphate nucleotidase: cysQ (ACSJGL_01620).
* O-Succinyl-L-homoserine + Hydrogen sulfide => Succinate + L-Homocysteine. O-Succinyl-L-homoserine + Hydrogen sulfide <=> L-Homocysteine + Succinate (R01288, EC 2.5.1.48). Catalysed by cystathionine gamma-synthase: metB (ACSJGL_19320).
* Alkanesulfonate => Sulfite. Alkanesulfonate + Reduced FMN + Oxygen <=> Aldehyde + FMN + Sulfite + H2O (R07210, EC 1.14.14.5). Catalysed by alkanesulfonate monooxygenase: ssuD (ACSJGL_18680).
* Methanesulfonic acid => Sulfite. Methanesulfonic acid + Reduced FMN + Oxygen <=> FMN + Sulfite + H2O + Formaldehyde (R10206, EC 1.14.14.34, 1.14.14.5). Catalysed by alkanesulfonate monooxygenase: ssuD.
